Pathway: mTOR signaling pathway - Haliotis asinina (tropical abalone)
KEGG pathway hasi04150
Organism: Haliotis asinina (tropical abalone) (Eukaryotes > Animals > other Protostomes > Mollusks)
Derived from the reference map by orthology, which does not show that the pathway is active here.
Only part of this genome's gene assignments is listed here.
Class: Environmental Information Processing > Signal transduction

[Interactions and regulation (reference wiring, genes placed by orthology)]
* 137255775 [MIOS] group (137255775 [MIOS], 137257958 [SEH1], 137255594 [WDR24], 137258274 [WDR59], 137295635 [SEC13]) inhibits 137255580 [DEPDC5]/137295677 [NPRL2]/137285023 [NPRL3].
* 137255580 [DEPDC5]/137295677 [NPRL2]/137285023 [NPRL3] inhibits 137281630 [RRAGA_B].
* 137281630 [RRAGA_B] binds 137277496 [RRAGC_D].
* AMP activates 137290540 [PRKAA].
* 137290540 [PRKAA] activates 137283495 [TSC2] by phosphorylation.
* 137290540 [PRKAA] inhibits 137267512 [MTOR] by phosphorylation.
* 137283495 [TSC2] inhibits 137297993 [RHEB].
* 137297993 [RHEB] activates 137267512 [MTOR].
* 137267512 [MTOR] binds 137284291 [MLST8], 137284153 [TELO2], 137285171 [RAPTOR] and 137267988 [TTI1].
* 137267512 [MTOR] activates 137296770 [CLIP1], 137277497 [LPIN] and 137293545 [RPS6KB] by phosphorylation.
* 137267512 [MTOR] inhibits 137297776 [ULK2] and 137283289 [EIF4EBP1] by phosphorylation.
* 137284153 [TELO2] binds 137267988 [TTI1].
* 137293545 [RPS6KB] activates 137299078 [EIF4B] and 137278215 [RP-S6e] by phosphorylation.
* The complex of 137290767 [STK11] + 137298343 [STRADA] + 137281753 [CAB39] activates 137290540 [PRKAA] by phosphorylation.
* 137292196 [SLC38A9] activates 137274063 [LAMTOR1] group (137274063 [LAMTOR1], 137283529 [LAMTOR2], 137283454 [LAMTOR3], 137281763 [LAMTOR4]).
* 137274063 [LAMTOR1] group activates the complex of 137281630 [RRAGA_B] + 137277496 [RRAGC_D].
* The complex of 137281630 [RRAGA_B] + 137277496 [RRAGC_D] activates 137267512 [MTOR].
* 137288832 [ATPeV1A] group (137288832 [ATPeV1A], 137266304 [ATPeV1B], 137261251 [ATPeV1C], 137293706 [ATPeV1D], 137288114 [ATPeV1E], 137299126 [ATPeV1F], 137273706 [ATPeV1G], 137277575 [ATPeV1H]) activates 137274063 [LAMTOR1] group.
* 137285072 [FNIP1] binds 137284403 [FLCN].
* The complex of 137284403 [FLCN] + 137285072 [FNIP1] activates the complex of 137281630 [RRAGA_B] + 137277496 [RRAGC_D].
* 137290519 [SKP2] inhibits 137281630 [RRAGA_B] by ubiquitination.
* 137298860 [WNT1] group (137298860 [WNT1], 137295930 [WNT2], 137296803 [WNT5], 137298862 [WNT6], 137296681 [WNT7], 137298936 [WNT9], 137298861 [WNT10], 137281348 [WNT11], 137295969 [WNT16]) activates the complex of 137299020 [FZD1_7] group (137299020 [FZD1_7], 137286366 [FZD4], 137298880 [FZD5_8], 137286217 [FZD9_10]) + 137262275 [LRP5_6].
* The complex of 137299020 [FZD1_7] group + 137262275 [LRP5_6] activates 137267977 [DVL].
* 137267977 [DVL] inhibits 137286518 [GSK3B].
* 137286518 [GSK3B] activates 137283495 [TSC2] by phosphorylation.
* 137299020 [FZD1_7] group binds 137262275 [LRP5_6].
* 137290991 [DEPTOR] inhibits 137267512 [MTOR].
* 137285079 [PTEN] inhibits Phosphatidylinositol-3,4,5-trisphosphate by phosphorylation.
* Phosphatidylinositol-3,4,5-trisphosphate activates 137283391 [PDPK1].
* 137283391 [PDPK1] activates 137293435 [AKT] by phosphorylation.
* 137293435 [AKT] activates 137284246 [IKBKA].
* 137293435 [AKT] inhibits 137283495 [TSC2] by phosphorylation.
* 137284246 [IKBKA] activates 137267512 [MTOR] by phosphorylation.
* 137267512 [MTOR] binds 137290622 [RICTOR].
* 137267512 [MTOR] activates 137296202 [RHOA]/137296686 [RHOA] and 137284865 [PRKCA] by phosphorylation.
* 137290622 [RICTOR] binds 137273244 [MAPKAP1] and 137286659 [PRR5].
* 137287186 [INS] activates 137277755 [INSR].
* 137277755 [INSR] activates 137284488 [GRB2].
* 137284488 [GRB2] activates 137294802 [SOS].
* 137294802 [SOS] activates 137262285 [KRAS].
* 137262285 [KRAS] activates 137295695 [BRAF].
* 137295695 [BRAF] activates 137278344 [MAP2K1] by phosphorylation.
* 137278344 [MAP2K1] activates 137254966 [ERK] by phosphorylation.
* 137254966 [ERK] activates 137287567 [RPS6KA] by phosphorylation.
* 137254966 [ERK] inhibits 137283495 [TSC2] by phosphorylation.
* 137287567 [RPS6KA] inhibits 137283495 [TSC2] by phosphorylation.
* 137267864 [PIK3CA_B_D]/137291705 [PIK3R1_2_3] activates Phosphatidylinositol-3,4,5-trisphosphate.
* 137267864 [PIK3CA_B_D]/137291705 [PIK3R1_2_3] activates 137267512 [MTOR] by phosphorylation.

[Genes]
* 137295930: wingless-type MMTV integration site family, member 2 [K00182]
* 137296803: wingless-type MMTV integration site family, member 5 [K00444]
* 137298862: wingless-type MMTV integration site family, member 6 [K00445]
* 137296681: wingless-type MMTV integration site family, member 7 [K00572]
* 137267864: phosphatidylinositol 4,5-bisphosphate 3-kinase catalytic subunit delta isoform-like [K00922; EC 2.7.1.153]
* 137298936: wingless-type MMTV integration site family, member 9 [K01064]
* 137285079: phosphatidylinositol 3,4,5-trisphosphate 3-phosphatase and dual-specificity protein phosphatase PTEN-like [K01110; EC 3.1.3.16, 3.1.3.48, 3.1.3.67]
* 137298861: wingless-type MMTV integration site family, member 10 [K01357]
* 137281348: wingless-type MMTV integration site family, member 11 [K01384]
* 137295969: wingless-type MMTV integration site family, member 16 [K01558]
* 137277575: V-type H+-transporting ATPase subunit H [K02144]
* 137288832: V-type H+-transporting ATPase subunit A [K02145; EC 7.1.2.2]
* 137266304: V-type H+-transporting ATPase subunit B [K02147]
* 137261251: V-type H+-transporting ATPase subunit C [K02148]
* 137293706: V-type H+-transporting ATPase subunit D [K02149]
* 137288114: V-type H+-transporting ATPase subunit E [K02150]
* 137299126: V-type H+-transporting ATPase subunit F [K02151]
* 137273706: V-type H+-transporting ATPase subunit G [K02152]
* 137267977: segment polarity protein dishevelled [K02353]
* 137286366: frizzled 4 [K02354]
* 137298880: frizzled 5/8 [K02375]
* 137299020: frizzled 1/7 [K02432]
* 137291705: phosphatidylinositol 3-kinase regulatory subunit alpha-like isoform X1 [K02649]
* 137284865: classical protein kinase C alpha type [K02677; EC 2.7.11.13]
* 137286217: frizzled 9/10 [K02842]
* 137278215: small subunit ribosomal protein S6e [K02991]
* 137262275: low density lipoprotein receptor-related protein 5/6 [K03068]
* 137286518: glycogen synthase kinase 3 beta [K03083; EC 2.7.11.26]
* 137294802: son of sevenless [K03099]
* 137298860: wingless-type MMTV integration site family, member 1 [K03209]
* 137299078: translation initiation factor 4B [K03258]
* 137290519: F-box and leucine-rich repeat protein 1 (S-phase kinase-associated protein 2) [K03875]
* 137284488: growth factor receptor-bound protein 2-like [K04364]
* 137295695: B-Raf proto-oncogene serine/threonine-protein kinase [K04365; EC 2.7.11.1]
* 137278344: mitogen-activated protein kinase kinase 1 [K04368; EC 2.7.12.2]
* 137283454: ragulator complex protein LAMTOR3 [K04370]
* 137254966: mitogen-activated protein kinase 1/3 [K04371; EC 2.7.11.24]
* 137287567: ribosomal protein S6 kinase alpha-1/2/3/6 [K04373; EC 2.7.11.1]
* 137293435: RAC serine/threonine-protein kinase [K04456; EC 2.7.11.1]
* 137284246: inhibitor of nuclear factor kappa-B kinase subunit alpha [K04467; EC 2.7.11.10]
* 137296202: ras-like GTP-binding protein RHO isoform X1 [K04513]
* 137296686: transforming protein RhoA-like [K04513]
* 137287186: con-Ins Im2-like [K04526]
* 137277755: insulin receptor [K04527; EC 2.7.10.1]
* 137293545: ribosomal protein S6 kinase beta [K04688; EC 2.7.11.1]
* 137283391: 3-phosphoinositide dependent protein kinase-1 [K06276; EC 2.7.11.1]
* 137290540: 5'-AMP-activated protein kinase, catalytic alpha subunit [K07198; EC 2.7.11.31]
* 137267512: serine/threonine-protein kinase mTOR [K07203; EC 2.7.11.1]
* 137285171: regulatory associated protein of mTOR [K07204]
* 137283289: eukaryotic translation initiation factor 4E binding protein 1 [K07205]
* 137283495: tuberin-like isoform X1 [K07207]
* 137297993: Ras homolog enriched in brain [K07208]
* 137290767: serine/threonine-protein kinase 11 [K07298; EC 2.7.11.1]
* 137262285: GTPase KRas [K07827]
* 137284291: target of rapamycin complex subunit LST8 [K08266]
* 137290622: rapamycin-insensitive companion of mTOR [K08267]
* 137297776: serine/threonine-protein kinase ULK2 [K08269; EC 2.7.11.1]
* 137298343: STE20-related kinase adapter protein alpha [K08271]
* 137281753: calcium binding protein 39 [K08272]
* 137284403: folliculin [K09594]
* 137296770: CAP-Gly domain-containing linker protein 1 [K10421]
* 137284153: telomere length regulation protein TEL2 homolog [K11137]
* 137257933: Y+L amino acid transporter 2-like [K13780]
* 137291503: Y+L amino acid transporter 2-like [K13780]
* 137295635: protein transport protein SEC13 [K14004]
* 137257958: nucleoporin SEH1 [K14299]
* 137292196: solute carrier family 38 (sodium-coupled neutral amino acid transporter), member 9 [K14995]
* 137277497: phosphatidate phosphatase LPIN2-like [K15728; EC 3.1.3.4]
* 137281630: Ras-related GTP-binding protein A/B [K16185]
* 137277496: Ras-related GTP-binding protein C/D [K16186]
* 137274063: ragulator complex protein LAMTOR1 [K20397]
* 137283529: ragulator complex protein LAMTOR2 [K20398]
* 137281763: ragulator complex protein LAMTOR4 [K20399]
* 137285072: folliculin-interacting protein 1 [K20400]
* 137290991: DEP domain-containing mTOR-interacting protein [K20402]
* 137267988: TELO2-interacting protein 1 homolog [K20403]
* 137255580: SEA/GATOR complex protein SEA1/DEPDC5 [K20404]
* 137295677: nitrogen permease regulator 2 [K20405]
* 137285023: nitrogen permease regulator 3 [K20406]
* 137255775: SEA/GATOR complex protein SEA4/MIOS [K20407]
* 137255594: SEA/GATOR complex protein SEA2/WDR24 [K20408]
* 137258274: SEA/GATOR complex protein SEA3/WDR59 [K20409]
* 137273244: target of rapamycin complex 2 subunit MAPKAP1/AVO1 [K20410]
* 137286659: proline-rich protein 5 [K20411]
